# Carbohydrate metabolism > sucrose metabolism > biosynthesis > cytosolic UDP-glucose pyrophosphorylase

Organism: Triticum turgidum
Source: MapMan bin assignment (PLAZA 5.0)

Genes assigned to this bin (5):
TRITD1Av1G148420, TRITD5Av1G192450, TRITD5Bv1G184780, TRITD6Av1G010000, TRITD6Bv1G014730

Identifier: 3.1.2.6
Parent bin: Carbohydrate metabolism > sucrose metabolism > biosynthesis
